Oxidoreductases: acting on the CH-CH group of donors (EC 1.3) in the metabolic network rhea_CRIGR of Cricetulus griseus (Chinese hamster) (Cricetulus barabensis griseus)

- trans-1,2-dihydrobenzene-1,2-diol dehydrogenase: NADP(+) + 3-deoxyfructose <=> NADPH + H(+) + 3-deoxyglucosone [generic compartment 1]. Genes: Akr1a1. EC 1.3.1.20
